L-histidine degradation into L-glutamate in Paraburkholderia rhizosphaerae

Class: Amino-acid degradation. Proteins placed by automatic annotation (unreviewed entries).

Sub-pathway: N-formimidoyl-L-glutamate from L-histidine
Step 1 of 3: histidine ammonia-lyase (EC 4.3.1.3). Genes: hutH (BX592_13643, A0A4R8L589)
  L-histidine = trans-urocanate + NH4(+) [RHEA:21232]
Step 2 of 3: urocanate hydratase (EC 4.2.1.49). Genes: hutU (BX592_13641, A0A4R8L587)
  4-imidazolone-5-propanoate = trans-urocanate + H2O [RHEA:13101]
Step 3 of 3: imidazolonepropionase (EC 3.5.2.7). Genes: hutI (BX592_13639, A0A4R8L6R0)
  4-imidazolone-5-propanoate + H2O = N-formimidoyl-L-glutamate [RHEA:23660]
